Organism: Hanstruepera neustonica. Proteins placed by automatic annotation (unreviewed entries).

Other members. Genes: C1T31_03350 (A0A2K1E4H5)

Pathway: purine nucleoside salvage (purine metabolism) in Hanstruepera neustonica.
